One subsystem of AGORA2 Erysipelatoclostridium ramosum ERR171271, a genome-scale metabolic model of Erysipelatoclostridium ramosum ERR171271, version 2.01: 3 reactions and 3 genes.

reaction | equation | compartment | EC | gene rule | PMID
L-arabinitol:NADP oxidoreductase | L-arabinitol + NADP+ <-> L-arabinose + H+ + NADPH | cytosol | 1.1.1.21 | ERR171271.contigs.RAST.CDS.1820 | -
D-mannonate hydrolyase | D-Mannonate -> 2-Dehydro-3-deoxy-D-gluconate + H2O | cytosol | 4.2.1.8 | ERR171271.contigs.RAST.CDS.1884 | -
2-dehydro-3-deoxygluconokinase | 2-Dehydro-3-deoxy-D-gluconate + ATP -> 2-Dehydro-3-deoxy-D-gluconate 6-phosphate + ADP + H+ | cytosol | 2.7.1.178, 2.7.1.45 | ERR171271.contigs.RAST.CDS.1973 | -

Genes: ERR171271.contigs.RAST.CDS.1820, ERR171271.contigs.RAST.CDS.1973, ERR171271.contigs.RAST.CDS.1884

Subsystem: Pentose and glucuronate interconversions